2853160.3 (emmamglass/ProbioticsAndWomensHealth): Lipopolysaccharide biosynthesis
Organism: Streptococcus vulneris
3 reactions and 3 genes.
The model file names no subsystems; reactions are grouped by the subsystem or pathway that their identifiers have in BiGG, VMH, KEGG or MetaCyc, so a group may be only a fragment of its pathway.
The model names genes by KEGG entries, such as gba:J421_3198. These are probably homologs, not this organism's own genes.

1. Udp-2,3-Diacylglucosamine Pyrophosphatase (rxn20046_c), EC 3.6.1.54
   UDP-2,3-bis(3-hydroxytetradecanoyl)glucosamine + H2O -> Lipid X + 2 H+ + UMP  (cytosol)
   Genes: gba:J421_3198

2. Udp-2,3-Bis(3-Hydroxytetradecanoyl)Glucosamine:2,3-Bis-(3-Hydroxytetradecanoyl)-Alpha-D-Glucosaminyl-1-Phosphate 2,3-Bis(3-Hydroxytetradecanoyl)-Glucosaminyltransferase (rxn03159_c), EC 2.4.1.182
   UDP-2,3-bis(3-hydroxytetradecanoyl)glucosamine + Lipid X <-> Lipid A disaccharide + UDP  (cytosol)
   Genes: bacc:BRDCF_p905

3. CTP:3-deoxy-D-manno-octulosonate cytidylyltransferase (rxn02405_c), EC 2.7.7.38
   KDO + CTP -> CMP-KDO + PPi + H+  (cytosol)
   Genes: lyj:FKV23_08795

Genes: gba:J421_3198, bacc:BRDCF_p905, lyj:FKV23_08795